Glycolysis / Gluconeogenesis - Poecilia reticulata (guppy)
KEGG pathway pret00010
Organism: Poecilia reticulata (guppy) (Eukaryotes > Animals > Fishes > other Teleostei)
Derived from the reference map by orthology, which does not show that the pathway is active here.
Class: Metabolism > Carbohydrate metabolism

Glycolysis is the process of converting glucose into pyruvate and generating small amounts of ATP (energy) and NADH (reducing power). It is a central pathway that produces important precursor metabolites: six-carbon compounds of glucose-6P and fructose-6P and three-carbon compounds of glycerone-P, glyceraldehyde-3P, glycerate-3P, phosphoenolpyruvate, and pyruvate. Acetyl-CoA, another important precursor metabolite, is produced by oxidative decarboxylation of pyruvate. When the enzyme genes of this pathway are examined in completely sequenced genomes, the reaction steps of three-carbon compounds from glycerone-P to pyruvate form a conserved core module, which is found in almost all organisms and which sometimes contains operon structures in bacterial genomes. Gluconeogenesis is a synthesis pathway of glucose from noncarbohydrate precursors. It is essentially a reversal of glycolysis with minor variations of alternative paths.

Glycolysis (Embden-Meyerhof pathway), glucose => pyruvate (module M00001, complete in this genome)
1) alpha-D-Glucose => alpha-D-Glucose 6-phosphate. ATP + alpha-D-Glucose <=> ADP + alpha-D-Glucose 6-phosphate (R01786, EC 2.7.1.1, 2.7.1.2). Catalysed by hexokinase: 103462842, 103462844, 103462845, hk2 (103469787), 103470212; glucokinase: gck (103470005). Alternatively: alpha-D-Glucose + ADP <=> alpha-D-Glucose 6-phosphate + AMP (R09085, EC 2.7.1.147). Catalysed by ADP-dependent glucokinase: adpgk (103461108), adpgk2 (103462836).
2) alpha-D-Glucose 6-phosphate <=> D-Fructose 6-phosphate (R13199, EC 5.3.1.9). Catalysed by glucose-6-phosphate isomerase: 103461117, gpib (103462637), gpia (103466381).
3) D-Fructose 6-phosphate => D-Fructose 1,6-bisphosphate. ATP + D-Fructose 6-phosphate <=> ADP + D-Fructose 1,6-bisphosphate (R00756, EC 2.7.1.11). Catalysed by 6-phosphofructokinase 1: pfkla (103461653), 103465370, pfkma (103467300), pfkp (103479939), pfkpa (103482255).
4) D-Fructose 1,6-bisphosphate <=> Glycerone phosphate + D-Glyceraldehyde 3-phosphate (R01068, EC 4.1.2.13). Catalysed by fructose-bisphosphate aldolase, class I: 103461260, aldob (103471295), aldocb (103475487), aldoab (103481404).
5) Glycerone phosphate <=> D-Glyceraldehyde 3-phosphate. D-Glyceraldehyde 3-phosphate <=> Glycerone phosphate (R01015, EC 5.3.1.1). Catalysed by triosephosphate isomerase (TIM): 103472835, tpi1b (103477987).
6) D-Glyceraldehyde 3-phosphate <=> 3-Phospho-D-glyceroyl phosphate. D-Glyceraldehyde 3-phosphate + Orthophosphate + NAD+ <=> 3-Phospho-D-glyceroyl phosphate + NADH + H+ (R01061, EC 1.2.1.12). Catalysed by glyceraldehyde 3-phosphate dehydrogenase (phosphorylating): 103472843, gapdh (103478010); glyceraldehyde-3-phosphate dehydrogenase (phosphorylating), spermatogenic: gapdhs (103478309).
7) 3-Phospho-D-glyceroyl phosphate <=> 3-Phospho-D-glycerate. ATP + 3-Phospho-D-glycerate <=> ADP + 3-Phospho-D-glyceroyl phosphate (R01512, EC 2.7.2.3). Catalysed by phosphoglycerate kinase: pgk1 (103460002).
8) 3-Phospho-D-glycerate <=> 2-Phospho-D-glycerate. 2-Phospho-D-glycerate <=> 3-Phospho-D-glycerate (R01518, EC 5.4.2.11). Catalysed by 2,3-bisphosphoglycerate-dependent phosphoglycerate mutase: pgam1b (103465753), pgam2 (103473575), pgam1 (103476893); bisphosphoglycerate/phosphoglycerate mutase: bpgm (103465823).
9) 2-Phospho-D-glycerate <=> Phosphoenolpyruvate. 2-Phospho-D-glycerate <=> Phosphoenolpyruvate + H2O (R00658, EC 4.2.1.11). Catalysed by enolase 1/2/3: eno3 (103460831), eno1b (103465589), eno1a (103467197), 103472836, eno2 (103477990); enolase 4: eno4 (103476532).
10) Phosphoenolpyruvate => Pyruvate. ATP + Pyruvate <=> ADP + Phosphoenolpyruvate (R00200, EC 2.7.1.40). Catalysed by pyruvate kinase: pkma (103462680), pkmb (103466422), pklr (103478109).

Gluconeogenesis, oxaloacetate => fructose-6P (module M00003, complete in this genome)
1) Oxaloacetate => Phosphoenolpyruvate. GTP + Oxaloacetate <=> GDP + Phosphoenolpyruvate + CO2 (R00431, EC 4.1.1.32). Catalysed by phosphoenolpyruvate carboxykinase (GTP): pck1 (103464655), pck2 (103482322). Alternatively: ITP + Oxaloacetate <=> IDP + Phosphoenolpyruvate + CO2 (R00726, EC 4.1.1.32). Catalysed by phosphoenolpyruvate carboxykinase (GTP): pck1, pck2.
2) Phosphoenolpyruvate <=> 2-Phospho-D-glycerate. Reaction R00658 (eno3, eno1b, eno1a, 103472836, eno2, eno4), as in step 9 of module M00001.
3) 2-Phospho-D-glycerate <=> 3-Phospho-D-glycerate. Reaction R01518 (pgam1b, pgam2, pgam1, bpgm), as in step 8 of module M00001.
4) 3-Phospho-D-glycerate <=> 3-Phospho-D-glyceroyl phosphate. Reaction R01512 (pgk1), as in step 7 of module M00001.
5) 3-Phospho-D-glyceroyl phosphate <=> D-Glyceraldehyde 3-phosphate. Reaction R01061 (103472843, gapdh, gapdhs), as in step 6 of module M00001.
6) D-Glyceraldehyde 3-phosphate <=> Glycerone phosphate. Reaction R01015 (103472835, tpi1b), as in step 5 of module M00001.
7) Glycerone phosphate + D-Glyceraldehyde 3-phosphate <=> D-Fructose 1,6-bisphosphate. Reaction R01068 (103461260, aldob, aldocb, aldoab), as in step 4 of module M00001.
8) D-Fructose 1,6-bisphosphate => D-Fructose 6-phosphate. D-Fructose 1,6-bisphosphate + H2O <=> D-Fructose 6-phosphate + Orthophosphate (R00762, EC 3.1.3.11). Catalysed by fructose-1,6-bisphosphatase I: fbp1a (103470739), fbp2 (103470743), fbp1b (103473350).

Pyruvate oxidation, pyruvate => acetyl-CoA (module M00307, complete in this genome)
1) Pyruvate + Thiamin diphosphate => 2-(alpha-Hydroxyethyl)thiamine diphosphate. Pyruvate + Thiamin diphosphate <=> 2-(alpha-Hydroxyethyl)thiamine diphosphate + CO2 (R00014, EC 1.2.4.1). Catalysed by pyruvate dehydrogenase E1 component subunit alpha: pdha1 (103456991), pdha1a (103475424); pyruvate dehydrogenase E1 component subunit beta: pdhb (103464629).
2) 2-(alpha-Hydroxyethyl)thiamine diphosphate + Enzyme N6-(lipoyl)lysine <=> [Dihydrolipoyllysine-residue acetyltransferase] S-acetyldihydrolipoyllysine + Thiamin diphosphate (R03270, EC 1.2.4.1). Catalysed by pyruvate dehydrogenase E1 component subunit alpha: pdha1, pdha1a; pyruvate dehydrogenase E1 component subunit beta: pdhb.
3) [Dihydrolipoyllysine-residue acetyltransferase] S-acetyldihydrolipoyllysine <=> Acetyl-CoA + Enzyme N6-(dihydrolipoyl)lysine. Acetyl-CoA + Enzyme N6-(dihydrolipoyl)lysine <=> CoA + [Dihydrolipoyllysine-residue acetyltransferase] S-acetyldihydrolipoyllysine (R02569, EC 2.3.1.12). Catalysed by pyruvate dehydrogenase E2 component (dihydrolipoyllysine-residue acetyltransferase): dlat (103475458).
* Alternative to steps 1-3: Pyruvate => Acetyl-CoA. Pyruvate + CoA + NAD+ <=> Acetyl-CoA + CO2 + NADH + H+ (R00209, EC 1.2.1.104). Catalysed by pyruvate dehydrogenase E1 component subunit alpha: pdha1, pdha1a; pyruvate dehydrogenase E1 component subunit beta: pdhb; dihydrolipoyl dehydrogenase: dld (103465642); pyruvate dehydrogenase E2 component (dihydrolipoyllysine-residue acetyltransferase): dlat.
4) Enzyme N6-(dihydrolipoyl)lysine <=> Enzyme N6-(lipoyl)lysine. Enzyme N6-(dihydrolipoyl)lysine + NAD+ <=> Enzyme N6-(lipoyl)lysine + NADH + H+ (R07618, EC 1.8.1.4). Catalysed by dihydrolipoyl dehydrogenase: dld.

Further reactions
* alpha-D-Glucose <=> beta-D-Glucose (R01602, EC 5.1.3.3). Catalysed by aldose 1-epimerase: galm (103476655).
* beta-D-Glucose => beta-D-Glucose 6-phosphate. ATP + beta-D-Glucose <=> ADP + beta-D-Glucose 6-phosphate (R01600, EC 2.7.1.1, 2.7.1.2). Catalysed by hexokinase: 103462842, 103462844, 103462845, hk2, 103470212; glucokinase: gck.
* beta-D-Glucose <=> beta-D-Glucose 6-phosphate. beta-D-Glucose + ADP <=> beta-D-Glucose 6-phosphate + AMP (R09086, EC 2.7.1.147). Catalysed by ADP-dependent glucokinase: adpgk, adpgk2.
* alpha-D-Glucose 6-phosphate => alpha-D-Glucose. alpha-D-Glucose 6-phosphate + H2O <=> alpha-D-Glucose + Orthophosphate (R01788, EC 3.1.3.9). Catalysed by glucose-6-phosphatase: g6pc2 (103461716), g6pc3 (103481660), g6pc1a.2 (103481693), 103481694.
* alpha-D-Glucose 6-phosphate <=> beta-D-Glucose 6-phosphate (R02739, EC 5.3.1.9). Catalysed by glucose-6-phosphate isomerase: 103461117, gpib, gpia.
* alpha-D-Glucose 6-phosphate <=> beta-D-Fructose 6-phosphate (R02740, EC 5.3.1.9). Catalysed by glucose-6-phosphate isomerase: 103461117, gpib, gpia.
* 3-Phospho-D-glyceroyl phosphate <=> 2,3-Bisphospho-D-glycerate (R01662, EC 5.4.2.4). Catalysed by bisphosphoglycerate/phosphoglycerate mutase: bpgm.
* 2,3-Bisphospho-D-glycerate <=> 3-Phospho-D-glycerate. 2,3-Bisphospho-D-glycerate + Protein histidine <=> 3-Phospho-D-glycerate + Protein N(tau)-phospho-L-histidine (R01516, EC 5.4.2.11). Catalysed by bisphosphoglycerate/phosphoglycerate mutase: bpgm.
* 2,3-Bisphospho-D-glycerate => 2-Phospho-D-glycerate. 2,3-Bisphospho-D-glycerate + H2O <=> 2-Phospho-D-glycerate + Orthophosphate (R09532, EC 3.1.3.80). Catalysed by multiple inositol-polyphosphate phosphatase / 2,3-bisphosphoglycerate 3-phosphatase: 103476795, 103476796, minpp1b (103482126).
* Acetate => Acetyl-CoA. ATP + Acetate + CoA <=> AMP + Diphosphate + Acetyl-CoA (R00235, EC 6.2.1.1). Catalysed by acetyl-CoA synthetase: acss1 (103457587), acss2 (103468105), acss2l (103479726).
* Acetaldehyde <=> Acetate. Acetaldehyde + NAD+ + H2O <=> Acetate + NADH + H+ (R00710, EC 1.2.1.3). Catalysed by aldehyde dehydrogenase (NAD+): aldh16a1 (103468307), 103474340, aldh3a2b (103475651), aldh2 (103478788); aldehyde dehydrogenase family 9 member A1: aldh9a1a.1 (103463999), aldh9a1b (103479006); aldehyde dehydrogenase family 7 member A1: aldh7a1 (103464136).
* Acetaldehyde <=> Acetate. Acetaldehyde + NADP+ + H2O <=> Acetate + NADPH + H+ (R00711, EC 1.2.1.5). Catalysed by aldehyde dehydrogenase (NAD(P)+): aldh3b1 (103468182), aldh3b4 (103470338).
* (S)-Lactate <=> Pyruvate. (S)-Lactate + NAD+ <=> Pyruvate + NADH + H+ (R00703, EC 1.1.1.27). Catalysed by L-lactate dehydrogenase: ldhba (103459574), ldhbb (103465809), ldha (103466147).
* Ethanol <=> Acetaldehyde. Ethanol + NADP+ <=> Acetaldehyde + NADPH + H+ (R00746, EC 1.1.1.2). Catalysed by alcohol dehydrogenase (NADP+): akr1a1b (103464015), akr1a1a (103470380).
* Ethanol <=> Acetaldehyde. Ethanol + NAD+ <=> Acetaldehyde + NADH + H+ (R00754, EC 1.1.1.1). Catalysed by S-(hydroxymethyl)glutathione dehydrogenase / alcohol dehydrogenase: 103460524, 103460533, 103471823, 103471825, 108165964.
* D-Glucose 1-phosphate <=> alpha-D-Glucose 6-phosphate (R00959, EC 5.4.2.2). Catalysed by phosphoglucomutase: pgm1 (103463049), 103479017; phosphoglucomutase / phosphopentomutase: pgm2 (103466707).

Compounds on the reference map, across all species
Pyruvate; Acetyl-CoA; D-Glucose; Acetate; Oxaloacetate; Thiamin diphosphate; Phosphoenolpyruvate; Acetaldehyde; D-Fructose 6-phosphate; D-Glucose 1-phosphate; Glycerone phosphate; D-Glyceraldehyde 3-phosphate; (S)-Lactate; 3-Phospho-D-glycerate; beta-D-Glucose; 3-Phospho-D-glyceroyl phosphate; alpha-D-Glucose; D-Fructose 1,6-bisphosphate; Ethanol; 2-Phospho-D-glycerate; alpha-D-Glucose 6-phosphate; 2,3-Bisphospho-D-glycerate; beta-D-Glucose 6-phosphate; Salicin; 2-(alpha-Hydroxyethyl)thiamine diphosphate; Arbutin; Arbutin 6-phosphate; Salicin 6-phosphate; Enzyme N6-(lipoyl)lysine; Enzyme N6-(dihydrolipoyl)lysine; [Dihydrolipoyllysine-residue acetyltransferase] S-acetyldihydrolipoyllysine

Modules complete in this genome
* Glycolysis, core module involving three-carbon compounds (M00002)
* Gluconeogenesis, oxaloacetate => fructose-6P (M00003)
* Glycolysis (Embden-Meyerhof pathway), glucose => pyruvate (M00001)
* Pyruvate oxidation, pyruvate => acetyl-CoA (M00307)

Related pathways
* Citrate cycle (TCA cycle); Pentose phosphate pathway; Starch and sucrose metabolism; Pyruvate metabolism; Propanoate metabolism
